MapMan bin: Protein biosynthesis > ribosome biogenesis > rRNA biosynthesis > ITS2 rRNA removal > rRNA processing factor (APUM24)
Species: Coffea canephora
Database: MapMan bin assignment (PLAZA 5.0)
Identifier: 17.1.1.9.3
Parent bin: Protein biosynthesis > ribosome biogenesis > rRNA biosynthesis > ITS2 rRNA removal

Genes assigned to this bin (1):
- Cc03_g01340
